Iron-sulfur cluster biosynthesis in Tuber borchii

Class: Cofactor biosynthesis. Proteins placed by automatic annotation (unreviewed entries).

Other members. Genes: B9Z19DRAFT_1098263 (A0A2T7A9A0)
